Pathway: Monobactam biosynthesis - Bradyrhizobium guangdongense
KEGG pathway bgq00261
Organism: Bradyrhizobium guangdongense (Prokaryotes > Bacteria > Alphaproteobacteria > Bradyrhizobium)
Genes are placed on KEGG's reference pathway by orthology. The organism may not use every step.
Class: Metabolism > Biosynthesis of other secondary metabolites

Monobactams are beta-lactam antibiotics containing a monocyclic beta-lactam nucleus, which is structurally different from penicillin and cephalosporin core structures with another fused ring. This diagram shows biosynthesis of nocardicin A, a naturally occurring monobactam, via the pentapeptide formed by condensation of L-4-hydroxyphenylglycine (L-pHPG), L-arginine and L-serine. Other naturally occurring monobactams are also shown but the biosynthetic pathway is not yet fully characterized. Sulfazecin and other 3-aminomonobactamic acid derivatives are derived from serine or threonine, and tabtoxinine-beta-lactam is a phytotoxin. Aztreonam, a synthetic monobactam originally isolated as SQ 26,180 from Chromobacterium violaceum, is the first clinically used monobactam.

Reactions
  L-Aspartate => 4-Phospho-L-aspartate. ATP + L-Aspartate <=> ADP + 4-Phospho-L-aspartate (R00480, EC 2.7.2.4). Catalysed by aspartate kinase: X265_36920, X265_02885.
  Sulfate => Adenylyl sulfate. ATP + Sulfate <=> Diphosphate + Adenylyl sulfate (R00529, EC 2.7.7.4). Catalysed by bifunctional enzyme CysN/CysC: cysC (X265_06795), cysC (X265_12890); sulfate adenylyltransferase subunit 2: X265_06800, X265_12895, X265_01370.
  Pyruvate + L-Aspartate 4-semialdehyde => (2S,4S)-4-Hydroxy-2,3,4,5-tetrahydrodipicolinate. L-Aspartate 4-semialdehyde + Pyruvate <=> (2S,4S)-4-Hydroxy-2,3,4,5-tetrahydrodipicolinate + H2O (R10147, EC 4.3.3.7). Catalysed by 4-hydroxy-tetrahydrodipicolinate synthase: X265_21435, X265_31240, X265_04755, X265_22535, X265_21695, X265_30610.
  (2S,4S)-4-Hydroxy-2,3,4,5-tetrahydrodipicolinate => 2,3,4,5-Tetrahydrodipicolinate. 2,3,4,5-Tetrahydrodipicolinate + NAD+ + H2O <=> (2S,4S)-4-Hydroxy-2,3,4,5-tetrahydrodipicolinate + NADH + H+ (R04198, EC 1.17.1.8). Catalysed by 4-hydroxy-tetrahydrodipicolinate reductase: X265_00785.
  (2S,4S)-4-Hydroxy-2,3,4,5-tetrahydrodipicolinate => 2,3,4,5-Tetrahydrodipicolinate. 2,3,4,5-Tetrahydrodipicolinate + NADP+ + H2O <=> (2S,4S)-4-Hydroxy-2,3,4,5-tetrahydrodipicolinate + NADPH + H+ (R04199, EC 1.17.1.8). Catalysed by 4-hydroxy-tetrahydrodipicolinate reductase: X265_00785.

Other genes on the map
  X265_01745: aspartate-semialdehyde dehydrogenase [K00133; EC 1.2.1.11]
  X265_20035: aspartate-semialdehyde dehydrogenase [K00133; EC 1.2.1.11]
